1795832.3 (emmamglass/ProbioticsAndWomensHealth): Arginine and proline metabolism
Organism: Eikenella halliae
16 reactions and 16 genes.
The model file names no subsystems; reactions are grouped by the subsystem or pathway that their identifiers have in BiGG, VMH, KEGG or MetaCyc, so a group may be only a fragment of its pathway.
Identifiers like ecor:SAMEA4412678_0951 are KEGG genes, often of other species, which seem to stand in for this genome's matching genes.

1. L-Glutamate 5-semialdehyde:NAD+ oxidoreductase, EC 1.2.1.88, 1.5.1.12
   L-Glutamate5-semialdehyde + H2O + NAD <-> NADH + L-Glutamate + 2 H+  (cytosol)
   Genes: ecor:SAMEA4412678_0951

2. L-erythro-4-Hydroxyglutamate:NAD+ oxidoreductase, EC 1.5.1.12, 1.5.99.8
   4-Hydroxy-L-glutamate + NADH + 2 H+ <-> L-4-Hydroxyglutamatesemialdehyde + H2O + NAD  (cytosol)
   Genes: ecor:SAMEA4412678_0951

3. Ornithine Decarboxylase, EC 4.1.1.17
   Ornithine + H+ -> Putrescine + CO2  (cytosol)
   Genes: nsh:GXM_10276 or ecor:SAMEA4412678_0806

4. Acetyl-Coa:Putrescine N-Acetyltransferase, EC 2.3.1.57
   Acetyl-CoA + Putrescine -> N-Acetylputrescine + CoA + H+  (cytosol)
   Genes: mlv:CVS47_00637

5. HPROa, EC 1.5.1.2
   trans-4-Hydroxy-L-proline + NAD <-> 3-Hydroxy-L-1-pyrroline-5-carboxylate + NADH + 2 H+  (cytosol)
   Genes: eex:EZJ17_02925 or acij:JS278_00711 or aka:TKWG_11425

6. L-hydroxyproline dehydrogenase (NADP), EC 1.5.1.2
   NADP + trans-4-Hydroxy-L-proline <-> NADPH + 2 H+ + 3-Hydroxy-L-1-pyrroline-5-carboxylate  (cytosol)
   Genes: eex:EZJ17_02925 or acij:JS278_00711 or aka:TKWG_11425

7. rxn05124, EC 1.4.3.-, 1.4.3.M3
   gamma-L-Glutamylputrescine + H2O + O2 -> gamma-glutamyl-gamma-butyraldehyde + NH3 + H2O2  (cytosol)
   Genes: bac:BamMC406_5161

8. Creatinine iminohydrolase, EC 3.5.4.1, 3.5.4.21
   Creatinine + H2O + H+ <-> N-Methylhydantoin + NH3  (cytosol)
   Genes: nma:NMA1129

9. 4-Guanidinobutanamide amidohydrolase, EC 3.5.1.4
   4-Guanidinobutanamide + H2O -> 4-Guanidinobutanoate + NH3  (cytosol)
   Genes: ecor:SAMEA4412678_1114 or vei:Veis_0353

10. L-Ornithine Ammonia-Lyase (Cyclizing; L-Proline-Forming), EC 4.3.1.12
   Ornithine -> L-Proline + NH3  (cytosol)
   Genes: car:cauri_1343 or lib:E4T55_13080

11. 1-pyrroline-5-carboxylate reductase, EC 1.5.1.2
   L-Proline + NADP <-> NADPH + 2 H+ + 1-Pyrroline-5-carboxylate  (cytosol)
   Genes: eex:EZJ17_02925 or acij:JS278_00711 or aka:TKWG_11425

12. 1-pyrroline-5-carboxylate reductase, EC 1.5.1.2
   NAD + L-Proline <-> NADH + 2 H+ + 1-Pyrroline-5-carboxylate  (cytosol)
   Genes: eex:EZJ17_02925 or acij:JS278_00711 or aka:TKWG_11425

13. Urea-1-carboxylate amidohydrolase, EC 3.5.1.54
   Allophanate + H2O + 3 H+ -> 2 CO2 + 2 NH3  (cytosol)
   Genes: ndp:E2C04_14660

14. N4-Acetylaminobutanal:NAD+ oxidoreductase, EC 1.2.1.3
   N4-Acetylaminobutanal + H2O + NAD <-> 4-Acetamidobutanoate + NADH + 2 H+  (cytosol)
   Genes: ecor:SAMEA4412678_1070 or sld:T261_0279

15. 4-Aminobutyraldehyde:NAD+ oxidoreductase, EC 1.2.1.3
   4-Aminobutanal + H2O + NADP <-> GABA + NADPH + 2 H+  (cytosol)
   Genes: ecor:SAMEA4412678_1070 or sld:T261_0279

16. 1-pyrroline dehydrogenase, EC 1.2.1.-, 1.2.1.19, 1.2.1.3
   H2O + NAD + 4-Aminobutanal <-> NADH + 2 H+ + GABA  (cytosol)
   Genes: ecor:SAMEA4412678_1070 or sld:T261_0279

Genes: ecor:SAMEA4412678_0951, nsh:GXM_10276, ecor:SAMEA4412678_0806, eex:EZJ17_02925, acij:JS278_00711, aka:TKWG_11425, bac:BamMC406_5161, nma:NMA1129, ecor:SAMEA4412678_1114, vei:Veis_0353, car:cauri_1343, lib:E4T55_13080, ndp:E2C04_14660, mlv:CVS47_00637, ecor:SAMEA4412678_1070, sld:T261_0279